Phenylalanine, tyrosine and tryptophan biosynthesis - Metabacillus sediminis
KEGG pathway msee00400
Organism: Metabacillus sediminis (Prokaryotes > Bacteria > Bacilli > Metabacillus)
Genes are placed on KEGG's reference pathway by orthology. The organism may not use every step.
Only part of this genome's gene assignments is listed here.
Class: Metabolism > Amino acid metabolism

Shikimate pathway, phosphoenolpyruvate + erythrose-4P => chorismate (module M00022, complete in this genome):
(1) Phosphoenolpyruvate + D-Erythrose 4-phosphate => 2-Dehydro-3-deoxy-D-arabino-heptonate 7-phosphate. Reaction R01826.
(2) 2-Dehydro-3-deoxy-D-arabino-heptonate 7-phosphate => 3-Dehydroquinate. 2-Dehydro-3-deoxy-D-arabino-heptonate 7-phosphate <=> 3-Dehydroquinate + Orthophosphate (R03083, EC 4.2.3.4). Catalysed by 3-dehydroquinate synthase: aroB (WCV65_12170).
(3) 3-Dehydroquinate <=> 3-Dehydroshikimate. 3-Dehydroquinate <=> 3-Dehydroshikimate + H2O (R03084, EC 4.2.1.10). Catalysed by 3-dehydroquinate dehydratase II: aroQ (WCV65_13210).
(4) 3-Dehydroshikimate <=> Shikimate. Shikimate + NADP+ <=> 3-Dehydroshikimate + NADPH + H+ (R02413, EC 1.1.1.25). Catalysed by shikimate dehydrogenase: aroE (WCV65_13925).
(5) Shikimate => Shikimate 3-phosphate. Reaction R02412.
(6) Shikimate 3-phosphate <=> 5-O-(1-Carboxyvinyl)-3-phosphoshikimate. Phosphoenolpyruvate + Shikimate 3-phosphate <=> Orthophosphate + 5-O-(1-Carboxyvinyl)-3-phosphoshikimate (R03460, EC 2.5.1.19). Catalysed by 3-phosphoshikimate 1-carboxyvinyltransferase: aroA (WCV65_12120).
(7) 5-O-(1-Carboxyvinyl)-3-phosphoshikimate => Chorismate. 5-O-(1-Carboxyvinyl)-3-phosphoshikimate <=> Chorismate + Orthophosphate (R01714, EC 4.2.3.5). Catalysed by chorismate synthase: aroC (WCV65_12175).

Phenylalanine biosynthesis, chorismate => phenylpyruvate => phenylalanine (module M00024, partly present):
(1) Chorismate <=> Prephenate (R01715, EC 5.4.99.5). Catalysed by chorismate mutase: aroH (WCV65_12165).
(2) Prephenate => Phenylpyruvate. Prephenate <=> Phenylpyruvate + H2O + CO2 (R01373, EC 4.2.1.51). Catalysed by prephenate dehydratase: pheA (WCV65_14375).
(3) Phenylpyruvate <=> L-Phenylalanine. L-Phenylalanine + 2-Oxoglutarate <=> Phenylpyruvate + L-Glutamate (R00694, EC 2.6.1.9). Catalysed by histidinol-phosphate aminotransferase: hisC (WCV65_12130).

Further reactions:
Chorismate => Anthranilate. Chorismate + Ammonia <=> Anthranilate + Pyruvate + H2O (R00985, EC 4.1.3.27). Catalysed by anthranilate synthase component I: trpE (WCV65_12160).
Chorismate => Anthranilate. Chorismate + L-Glutamine <=> Anthranilate + Pyruvate + L-Glutamate (R00986, EC 4.1.3.27). Catalysed by anthranilate synthase component I: trpE.
1-(2-Carboxyphenylamino)-1-deoxy-D-ribulose 5-phosphate <=> Indoleglycerol phosphate. 1-(2-Carboxyphenylamino)-1-deoxy-D-ribulose 5-phosphate <=> Indoleglycerol phosphate + CO2 + H2O (R03508, EC 4.1.1.48). Catalysed by indole-3-glycerol phosphate synthase: trpC (WCV65_12150).
Indoleglycerol phosphate <=> L-Tryptophan. L-Serine + Indoleglycerol phosphate <=> L-Tryptophan + D-Glyceraldehyde 3-phosphate + H2O (R02722, EC 4.2.1.20). Catalysed by tryptophan synthase alpha chain: trpA (WCV65_12135).
3-(4-Hydroxyphenyl)pyruvate <=> L-Tyrosine. L-Tyrosine + 2-Oxoglutarate <=> 3-(4-Hydroxyphenyl)pyruvate + L-Glutamate (R00734, EC 2.6.1.9). Catalysed by histidinol-phosphate aminotransferase: hisC.
L-Arogenate => L-Phenylalanine. L-Arogenate <=> L-Phenylalanine + H2O + CO2 (R00691, EC 4.2.1.51). Catalysed by prephenate dehydratase: pheA.
Indoleglycerol phosphate <=> Indole. Indoleglycerol phosphate <=> Indole + D-Glyceraldehyde 3-phosphate (R02340, EC 4.2.1.20). Catalysed by tryptophan synthase alpha chain: trpA.
Indole => L-Tryptophan. L-Serine + Indole <=> L-Tryptophan + H2O (R00674, EC 4.2.1.20). Catalysed by tryptophan synthase alpha chain: trpA.

Modules complete in this genome:
Shikimate pathway, phosphoenolpyruvate + erythrose-4P => chorismate (M00022)
